Beta-alanine biosynthesis I

Organism: Musa acuminata
Source: Plant Reactome R-MAC-1119567; GO: beta-alanine biosynthetic process (GO:0019483)

Inferred computationally, by protein orthology, from the curated rice pathway; names of forms and residue numbers follow that pathway's proteins.

Part of: Amino acid biosynthesis

Steps, following the curated links (steps without a link are placed after those that make their inputs):

Reaction 1: Conversion of spermidine to spermine
Reaction: SPM + H2O2 + 3-aminopropionaldehyde -> O2 + SPN + H2O
Location: cytosol
Enzyme or catalyst: Homologues of PAO1 [plasma membrane], spermine oxidase activity (EC 1.5.3.16)
Where:
  SPM = spermidine(3+)
  3-aminopropionaldehyde = 3-aminopropanal
  SPN = spermine(4+)
  Homologues of PAO1 = any of Ma04_g15800, Ma03_g33530

Reaction 2: Conversion of spermine to spermidine
Reaction: SPN + O2 + H2O -> SPM + H2O2 + 3-aminopropionaldehyde
Location: cytosol
Enzyme or catalyst: Homologues of PAO6 [plasma membrane], spermine oxidase activity (EC 1.5.3.16)
Where:
  Homologues of PAO6 = any of Ma05_g08330, Ma06_g26670, Ma06_g26650

Reaction 3: Conversion of spermidine to 1,3-diaminopropane
Reaction: H2O + hydrogen acceptor + SPM -> hydrogen donor + 4-aminobutanal + 1,3-diaminopropane
Location: cytosol
Enzyme or catalyst: Homologues of PAO6 [plasma membrane], obsolete spermidine oxidase (propane-1,3-diamine-forming) activity (EC 1.5.3.14)
Where:
  1,3-diaminopropane = trimethylenediamine
Followed by: step 4

Reaction 4: Conversion of 1,3-diaminopropane to 3-aminopropionaldehyde
Reaction: 1,3-diaminopropane + H2O + O2 -> 3-aminopropionaldehyde + NH3 + H2O2
Location: cytosol
Enzyme or catalyst: Homologues of Amine oxidase, primary methylamine oxidase activity (EC 1.4.3.21)
Where:
  Homologues of Amine oxidase = any of Ma09_g10740, Ma08_g19930, Ma08_g03220
Followed by: step 5

Reaction 5: Conversion of 3-aminopropionaldehyde to beta-alanine
Reaction: 3-aminopropionaldehyde + NAD(P)+ + H2O -> b-Ala + NAD(P)H
Location: cytosol
Enzyme or catalyst: Aldehyde dehydrogenase, aldehyde dehydrogenase (NAD+) activity (EC 1.2.1.3)
Where:
  NAD(P)+ = any of NAD+, NADP+
  b-Ala = beta-alanine zwitterion
  NAD(P)H = any of NADH, NADPH
  Aldehyde dehydrogenase = any of Ma08_g24330, Ma08_g11500
Leads on, in another pathway, to: Beta-alanine methylation (in Beta-alanine betaine biosynthesis); Beta-alanine betaine biosynthesis

Participating genes (10): Ma03_g33530, Ma04_g15800, Ma05_g08330, Ma06_g26650, Ma06_g26670, Ma08_g03220, Ma08_g11500, Ma08_g19930, Ma08_g24330, Ma09_g10740